Klebsiella pneumoniae CAV1417
=============================

Carbohydrate-active enzymes of this genome, by CAZy family (locus or protein name [GenBank protein]).
Taxonomy ID: 573
Lineage: cellular organisms; Bacteria; Pseudomonadati; Pseudomonadota; Gammaproteobacteria; Enterobacterales; Enterobacteriaceae; Klebsiella; complex; Klebsiella pneumoniae
Glycoside Hydrolases (GH) in 68 proteins; GlycosylTransferases (GT) in 40 proteins; Polysaccharide Lyases (PL) in 1 proteins; Carbohydrate Esterases (CE) in 4 proteins; Carbohydrate-Binding Modules (CBM) in 12 proteins

GH1 (8): AGG42_05265 [APM18802.1]; AGG42_25290 [APM22470.1]; AGG42_26270 [APM22658.1]; AGG42_27620 [APM22904.1]; AGG42_24845 [APM22389.1]; AGG42_11510 [APM19954.1]; AGG42_29370 [APM23213.1]; AGG42_26180 [APM22641.1]
GH2 (2): AGG42_06415 (LacZ) [APM19015.1]; AGG42_00735 (LacZ) [APM18001.1]
GH3 (2): AGG42_09510 [APM19600.1]; AGG42_29410 [APM23220.1]
GH4 (7): AGG42_08775 [APM19461.1]; AGG42_17465 [APM23381.1]; AGG42_08370 [APM19384.1]; AGG42_20315 [APM21546.1]; AGG42_20700 [APM21619.1]; AGG42_05960 [APM18929.1]; AGG42_18235 [APM21171.1]
GH5+CBM35 (1): AGG42_26175 [APM22640.1]
GH8 (2): AGG42_21440 [APM21752.1]; AGG42_21400 [APM21745.1]
GH13 (3): AGG42_02695 [APM18344.1]; AGG42_17455 [APM21026.1]; AGG42_21125 [APM21698.1]
GH18 (1): AGG42_09010 [APM19506.1]
GH19 (1): AGG42_07485 [APM19217.1]
GH23 (7): AGG42_24495 [APM22321.1]; AGG42_08025 [APM19318.1]; AGG42_18580 [APM21234.1]; AGG42_16350 [APM23370.1]; AGG42_10280 (fragment) [APM19739.1]; AGG42_27325 [APM22849.1]; AGG42_03340 (EmtA) [APM18462.1]
GH23+CBM50+CBM50 (1): AGG42_15035 [APM20584.1]
GH24 (3): AGG42_26885 [APM22769.1]; AGG42_11210 [APM19897.1]; AGG42_08135 [APM19337.1]
GH31 (2): AGG42_20690 [APM21617.1]; AGG42_11475 [APM19948.1]
GH32 (2): AGG42_25230 [APM23433.1]; AGG42_13070 [APM20232.1]
GH33 (1): AGG42_06295 [APM18992.1]
GH36 (1): AGG42_19690 [APM21432.1]
GH37 (2): AGG42_03350 [APM18464.1]; AGG42_21510 [APM21766.1]
GH42 (1): AGG42_13905 [APM20372.1]
GH43 (1): AGG42_15650 [APM20694.1]
GH43+CBM91 (2): AGG42_24035 [APM22238.1]; AGG42_17080 [APM20955.1]
GH53 (1): AGG42_13910 [APM20373.1]
GH77 (1): AGG42_21960 [APM21849.1]
GH78 (1): AGG42_05685 [APM18880.1]
GH102 (1): AGG42_25665 [APM22541.1]
GH103 (1): AGG42_26360 [APM22676.1]
GH105 (1): AGG42_02860 [APM18374.1]
GH186 (2): AGG42_09730 (MdoG) [APM19644.1]; AGG42_05355 (MdoD) [APM18820.1]
GHnc (5): AGG42_24225 [APM22272.1]; AGG42_21135 [APM21699.1]; AGG42_01925 [APM18182.1]; AGG42_10620 [APM19793.1]; AGG42_09555 [APM19609.1]
GT2 (9): AGG42_20935 [APM21660.1]; AGG42_21000 [APM21673.1]; AGG42_21625 [APM21787.1]; AGG42_09725 [APM19643.1]; AGG42_02205 [APM18258.1]; AGG42_21380 [APM21741.1]; AGG42_21430 (BcsA) [APM21751.1]; AGG42_20925 [APM21658.1]; AGG42_18165 [APM21158.1]
GT4 (6): AGG42_20940 [APM21661.1]; AGG42_02335 [APM18283.1]; AGG42_02340 [APM18284.1]; AGG42_02230 [APM18263.1]; AGG42_02215 [APM18260.1]; AGG42_20945 [APM21662.1]
GT4+GT4 (1): AGG42_02330 [APM18282.1]
GT5 (1): AGG42_21905 [APM21838.1]
GT9 (5): AGG42_20960 [APM21665.1]; AGG42_20950 [APM21663.1]; AGG42_20980 [APM21669.1]; AGG42_20975 [APM21668.1]; AGG42_09120 [APM19528.1]
GT19 (1): AGG42_15190 [APM20608.1]
GT20 (1): AGG42_02845 [APM18371.1]
GT26 (1): AGG42_19195 [APM21343.1]
GT28 (1): AGG42_15755 [APM20715.1]
GT30 (1): AGG42_20930 [APM21659.1]
GT35 (2): AGG42_21955 [APM21848.1]; AGG42_21910 [APM21839.1]
GT51 (4): AGG42_22060 [APM21867.1]; AGG42_22960 [APM22034.1]; AGG42_27495 [APM22880.1]; AGG42_15350 [APM20638.1]
GT56 (1): AGG42_19205 [APM21345.1]
GT73 (1): AGG42_20970 [APM21667.1]
GT83 (1): AGG42_21640 [APM21790.1]
GT119 (2): AGG42_15760 [APM20716.1]; AGG42_12495 [APM20121.1]
GT120 (1): AGG42_19200 [APM21344.1]
GT121 (1): AGG42_20965 [APM21666.1]
PL22 (1): AGG42_25185 [APM22452.1]
CE4+GH153 (1): AGG42_18160 (PgaB) [APM23386.1]
CE8 (1): AGG42_11830 [APM20014.1]
CE9 (1): AGG42_12320 [APM20095.1]
CE11 (1): AGG42_15725 [APM20709.1]
CBM34+GH13 (1): AGG42_14360 [APM20461.1]
CBM41+CBM48+GH13 (1): AGG42_15375 [APM20642.1]
CBM48+GH13 (2): AGG42_21895 [APM21836.1]; AGG42_01050 [APM18053.1]
CBM50 (3): AGG42_26000 (NlpD) [APM22606.1]; AGG42_24920 [APM22403.1]; AGG42_02950 [APM18392.1]